Pathway: Tyrosine metabolism - Gleimia europaea
KEGG pathway geu00350
Organism: Gleimia europaea (Prokaryotes > Bacteria > Actinomycetota > Gleimia)
Projected from a reference pathway through KEGG orthologs, so not all of it need apply to this organism.
Class: Metabolism > Amino acid metabolism

Reactions
- L-Tyrosine <=> 3-(4-Hydroxyphenyl)pyruvate. L-Tyrosine + 2-Oxoglutarate <=> 3-(4-Hydroxyphenyl)pyruvate + L-Glutamate (R00734, EC 2.6.1.1, 2.6.1.9). Catalysed by aspartate aminotransferase: CJ185_007650; histidinol-phosphate aminotransferase: CJ185_003660.
- 2-Hydroxy-5-carboxymethylmuconate semialdehyde <=> 5-Carboxymethyl-2-hydroxymuconate. 2-Hydroxy-5-carboxymethylmuconate semialdehyde + NAD+ + H2O <=> 5-Carboxymethyl-2-hydroxymuconate + NADH + H+ (R04418, EC 1.2.1.60). Catalysed by 5-carboxymethyl-2-hydroxymuconic-semialdehyde dehydrogenase: hpaE (CJ185_005450).
- 2-Hydroxyhepta-2,4-dienedioate => 2,4-Dihydroxyhept-2-enedioate. 2-Hydroxyhepta-2,4-dienedioate + H2O <=> 2,4-Dihydroxyhept-2-enedioate (R06897, EC 4.2.1.-). Catalysed by 2-oxo-hept-3-ene-1,7-dioate hydratase: hpaH (CJ185_005410).
- 2,4-Dihydroxyhept-2-enedioate => Succinate semialdehyde. Succinate semialdehyde + Pyruvate <=> 2,4-Dihydroxyhept-2-enedioate (R01647, EC 4.1.2.52). Catalysed by 4-hydroxy-2-oxoheptanedioate aldolase: CJ185_005415.
- Succinate semialdehyde => Succinate. Succinate semialdehyde + NAD+ + H2O <=> Succinate + NADH + H+ (R00713, EC 1.2.1.16). Catalysed by succinate-semialdehyde dehydrogenase / glutarate-semialdehyde dehydrogenase: CJ185_005440.
- Succinate semialdehyde => Succinate. Succinate semialdehyde + NADP+ + H2O <=> Succinate + NADPH + H+ (R00714, EC 1.2.1.16, 1.2.1.79). Catalysed by succinate-semialdehyde dehydrogenase / glutarate-semialdehyde dehydrogenase: CJ185_005440.
- 2-Oxohept-3-enedioate => 2,4-Dihydroxyhept-2-enedioate. 2-Oxohept-3-enedioate + H2O <=> 2,4-Dihydroxyhept-2-enedioate (R04132, EC 4.2.1.-). Catalysed by 2-oxo-hept-3-ene-1,7-dioate hydratase: hpaH.
- 3,4-Dihydroxyphenylethyleneglycol <=> 3,4-Dihydroxymandelaldehyde. 3,4-Dihydroxyphenylethyleneglycol + NAD+ <=> 3,4-Dihydroxymandelaldehyde + NADH + H+ (R04880, EC 1.1.1.1). Catalysed by acetaldehyde dehydrogenase / alcohol dehydrogenase: CJ185_001505.
